# Nucleotide metabolism > deoxynucleotides > biosynthesis > ribonucleoside-diphosphate reductase heterodimer > small subunit

Organism: Arabidopsis thaliana
Source: MapMan bin assignment (PLAZA 5.0)

Genes assigned to this bin (2):
- RNR2A (ribonucleotide reductase 2A)
- TSO2 (Ferritin/ribonucleotide reductase-like family protein)

Identifier: 6.3.1.1.2
Parent bin: Nucleotide metabolism > deoxynucleotides > biosynthesis > ribonucleoside-diphosphate reductase heterodimer
